(R)-pantothenate biosynthesis in Micromonospora zingiberis

Class: Cofactor biosynthesis. Proteins placed by automatic annotation (unreviewed entries).

Sub-pathway: (R)-pantoate from 3-methyl-2-oxobutanoate
Step 1 of 2: 3-methyl-2-oxobutanoate hydroxymethyltransferase (EC 2.1.2.11). Genes: panB (E0H26_27325, A0A4R0G2S9)
  (6R)-5,10-methylene-5,6,7,8-tetrahydrofolate + 3-methyl-2-oxobutanoate + H2O = 2-dehydropantoate + (6S)-5,6,7,8-tetrahydrofolate [RHEA:11824]
Step 2 of 2: 2-dehydropantoate 2-reductase (EC 1.1.1.169). Genes: E0H26_20045 (A0A4R0GJB3)
  (R)-pantoate + NADP(+) = 2-dehydropantoate + NADPH + H(+) [RHEA:16233]

Sub-pathway: beta-alanine from L-aspartate
Step 1 of 1: aspartate 1-decarboxylase (EC 4.1.1.11). Genes: panD (E0H26_05995, A0A4R0GQV0)
  L-aspartate + H(+) = beta-alanine + CO2 [RHEA:19497]

Sub-pathway: (R)-pantothenate from (R)-pantoate and beta-alanine
Step 1 of 1: pantoate--beta-alanine ligase (AMP-forming) (EC 6.3.2.1). Genes: panC (E0H26_05990, A0A4R0GP10)
  (R)-pantoate + beta-alanine + ATP = (R)-pantothenate + AMP + diphosphate + H(+) [RHEA:10912]
